A/V-type ATP synthase in Tepiditoga spiralis sy52

Genome GCF_014701195.1 (Thermotogota); 1 of 8 orthologous groups present.

- NtpH, Archaeal/vacuolar-type H+-ATPase subunit H (COG2811; EC 7.1.2.2): IGS63_RS07240 (WP_190613715.1, 231 aa)
Not found in this genome: NtpA (COG1155), NtpB (COG1156), NtpI (COG1269), NtpE (COG1390), NtpD (COG1394), NtpF (COG1436), NtpC (COG1527)
